Menaquinone biosynthesis in Corynebacterium kalinowskii

Class: Quinol/quinone metabolism. Proteins placed by automatic annotation (unreviewed entries).

Sub-pathway: menaquinol from 1,4-dihydroxy-2-naphthoate
Step 1 of 2: 1,4-dihydroxy-2-naphthoate polyprenyltransferase (EC 2.5.1.74). Genes: menA (CKALI_10395, A0A6B8W021)
  an all-trans-polyprenyl diphosphate + 1,4-dihydroxy-2-naphthoate + H(+) = a 2-demethylmenaquinol + CO2 + diphosphate [RHEA:26478]
Step 2 of 2: demethylmenaquinone methyltransferase (EC 2.1.1.163). Genes: ubiE3 (CKALI_10345, A0A6B8W013)
  a 2-demethylmenaquinol + S-adenosyl-L-methionine = a menaquinol + S-adenosyl-L-homocysteine + H(+) [RHEA:42640]

Not placed at a step:
Member: o-succinylbenzoate synthase (EC 4.2.1.113). Genes: menC (CKALI_10365, A0A6B8VND5)
  (1R,6R)-6-hydroxy-2-succinyl-cyclohexa-2,4-diene-1-carboxylate = 2-succinylbenzoate + H2O [RHEA:10196]
Member: 2-succinyl-5-enolpyruvyl-6-hydroxy-3-cyclohexene-1-carboxylic-acid synthase (EC 2.2.1.9). Genes: menD (CKALI_10360, A0A6B8VFL4)
  isochorismate + 2-oxoglutarate + H(+) = 5-enolpyruvoyl-6-hydroxy-2-succinyl-cyclohex-3-ene-1-carboxylate + CO2 [RHEA:25593]
Member: 1,4-dihydroxy-2-naphthoyl-CoA synthase (EC 4.1.3.36). Genes: menB (CKALI_10375, A0A6B8VW74)
  2-succinylbenzoyl-CoA + H(+) = 1,4-dihydroxy-2-naphthoyl-CoA + H2O [RHEA:26562]
